Haecon_GEMv09 (haecon-GEM): Nucleotide metabolism
Organism: Haemonchus contortus
107 reactions and 93 genes.

- dUDP + H2O -> dUMP + H+ + Pi in the cytosol. MAR03965 (EC 3.6.1.23), encoded by V3C99_013281.
- ADP + dUDP <-> ATP + dUMP in the cytosol. ATP:dUMP phosphotransferase (EC 2.7.4.9), encoded by V3C99_010977.
- ATP + H2O -> AMP + H+ + PPi in the mitochondria. ATP diphosphohydrolase (diphosphate-forming) (EC 3.6.1.19), encoded by V3C99_002302.
- ATP + thymidine -> ADP + dTMP + H+ in the cytosol. ATP:thymidine 5'-phosphotransferase (EC 2.7.1.21), encoded by V3C99_007351.
- adenosine + ATP -> ADP + AMP + H+ in the mitochondria. ATP:adenosine 5'-phosphotransferase, encoded by V3C99_010370.
- GTP + H2O -> GDP + H+ + Pi in the extracellular. GTP phosphohydrolase (EC 3.6.5.1, 3.6.5.2, 3.6.5.3, 3.6.5.4, 3.6.5.5, 3.6.5.6), encoded by V3C99_001006 or V3C99_002383 or V3C99_002598 or V3C99_003627 or V3C99_004584 or V3C99_004729 or V3C99_004735 or V3C99_004975 or V3C99_006714 or V3C99_006785 or V3C99_012725 or V3C99_013432 or V3C99_013941 or V3C99_014108.
- ATP + cytidine -> ADP + CMP + H+ in the cytosol. ATP:cytidine 5'-phosphotransferase (EC 2.7.1.48), encoded by V3C99_009409 or V3C99_015901 or V3C99_015902.
- ATP + H+ + sulfate -> adenylyl sulfate + PPi in the cytosol. ATP:sulfate adenylyltransferase (EC 2.7.7.4), encoded by V3C99_009343.
- adenylyl sulfate + ATP -> ADP + H+ + PAPS in the cytosol. ATP:adenylylsulfate 3'-phosphotransferase (EC 2.7.1.25), encoded by V3C99_009343.
- H2O + IDP -> H+ + IMP + Pi in the extracellular. IDP phosphohydrolase (EC 3.6.1.5, 3.6.1.6), encoded by V3C99_002598 or V3C99_004584 or V3C99_014108.
- 5,6-Dihydrouracil + NAD+ <-> H+ + NADH + uracil in the cytosol. 5,6-dihydrouracil:NAD+ oxidoreductase (EC 1.3.1.1), no gene assigned.
- 2-deoxy-D-ribose-1-phosphate + uracil <-> deoxyuridine + Pi in the cytosol. deoxyuridine:orthophosphate 2-deoxy-D-ribosyltransferase (EC 2.4.2.3), encoded by V3C99_000905.
- ATP + deoxyuridine -> ADP + dUMP + H+ in the cytosol. ATP:deoxyuridine 5'-phosphotransferase (EC 2.7.1.21), encoded by V3C99_007351.
- ATP + deoxyadenosine -> ADP + dAMP + H+ in the cytosol. ATP:deoxyadenosine 5'-phosphotransferase (EC 2.7.1.76), encoded by V3C99_009733.
- ATP + dUMP -> ADP + dUDP in the mitochondria. ATP:dUMP phosphotransferase (EC 2.7.4.4, 2.7.4.9), encoded by V3C99_010977. ;mitochondrion
- 10-formyl-THF + GAR -> H+ + N-formyl-GAR + THF in the cytosol. 10-formyltetrahydrofolate:5'-phosphoribosylglycinamide formyltransferase (EC 2.1.2.2), encoded by V3C99_008702.
- guanosine + H2O -> NH3 + xanthosine in the cytosol. Guanosine aminohydrolase (EC 3.5.4.15), no gene assigned.
- Pi + RNA -> 0.18 ADP + 0.3 CDP + 0.34 GDP + 0.18 UDP in the cytosol. MAR07162 (EC 2.7.7.8), encoded by (V3C99_005879 or V3C99_016419) and (V3C99_003816 or V3C99_003825) and (V3C99_000596 or V3C99_018691) and V3C99_000124 and V3C99_000162 and V3C99_001315 and V3C99_001358 and V3C99_001401 and V3C99_001940 and V3C99_002713 and V3C99_002835 and V3C99_003178 and V3C99_003472 and V3C99_004108 and V3C99_004180 and V3C99_004806 and V3C99_005246 and V3C99_005564 and V3C99_006047 and V3C99_006059 and V3C99_009504 and V3C99_010686 and V3C99_012261 and V3C99_012739 and V3C99_012808 and V3C99_013872 and V3C99_013928 and V3C99_014325.
- CDP + GDP <-> CMP + GTP in the cytosol. MAR03967 (EC 2.7.4.14), encoded by V3C99_013510.
- ADP + CDP <-> ATP + CMP in the cytosol. ATP:CMP phosphotransferase (EC 2.7.4.14, 2.7.4.25), encoded by V3C99_013510.
- CDP + UDP <-> CTP + UMP in the cytosol. MAR07863 (EC 2.7.4.14), encoded by V3C99_013510.
- CDP + dCDP <-> CTP + dCMP in the cytosol. MAR08463 (EC 2.7.4.14), encoded by V3C99_013510.
- 2 CDP <-> CMP + CTP in the cytosol. MAR08465 (EC 2.7.4.14), encoded by V3C99_013510.
- dCMP + H2O -> dUMP + NH3 in the cytosol. dCMP aminohydrolase (EC 3.5.4.12), encoded by V3C99_004405.
- dCDP + dGDP <-> dCMP + dGTP in the cytosol. MAR08450 (EC 2.7.4.14), encoded by V3C99_013510.
- 2 dCDP <-> dCMP + dCTP in the cytosol. MAR08452 (EC 2.7.4.14), encoded by V3C99_013510.
- dADP + dCDP <-> dATP + dCMP in the cytosol. MAR08454 (EC 2.7.4.14), encoded by V3C99_013510.
- dADP + UDP <-> dATP + UMP in the cytosol. MAR07869 (EC 2.7.4.14), encoded by V3C99_013510.
- CDP + dADP <-> CMP + dATP in the cytosol. MAR08469 (EC 2.7.4.14), encoded by V3C99_013510.
- 2 UDP <-> UMP + UTP in the cytosol. MAR07865 (EC 2.7.4.14), encoded by V3C99_013510.
- GDP + UDP <-> GTP + UMP in the cytosol. MAR07867 (EC 2.7.4.14), encoded by V3C99_013510.
- dCDP + UDP <-> dCTP + UMP in the cytosol. MAR07871 (EC 2.7.4.14), encoded by V3C99_013510.
- CDP + dCDP <-> CMP + dCTP in the cytosol. MAR08471 (EC 2.7.4.14), encoded by V3C99_013510.
- dGDP + UDP <-> dGTP + UMP in the cytosol. MAR07873 (EC 2.7.4.14), encoded by V3C99_013510.
- CDP + dGDP <-> CMP + dGTP in the cytosol. MAR08448 (EC 2.7.4.14), encoded by V3C99_013510.
- dCDP + UDP <-> dCMP + UTP in the cytosol. MAR08456 (EC 2.7.4.14), encoded by V3C99_013510.
- CDP + UDP <-> CMP + UTP in the cytosol. MAR08467 (EC 2.7.4.14), encoded by V3C99_013510.
- H2O + RNA -> 0.18 AMP + 0.3 CMP + 0.34 GMP + H+ + 0.18 UMP in the cytosol. MAR07164 (EC 3.1.11.2), encoded by (V3C99_000818 and V3C99_001000) or V3C99_014718.
- AMP + H2O -> adenosine + Pi in the lysosome. adenosine 5'-monophosphate phosphohydrolase (EC 3.1.3.5), encoded by V3C99_005535 or V3C99_017395.
- H2O + UMP -> Pi + uridine in the lysosome. uridine 5'-monophosphate phosphohydrolase (EC 3.1.3.5), encoded by V3C99_005535 or V3C99_017395.
- H2O + UMP -> Pi + uridine in the mitochondria. uridine 5'-monophosphate phosphohydrolase, encoded by V3C99_005535 or V3C99_017395.
- CMP + H2O -> cytidine + Pi in the lysosome. cytidine-5'-monophosphate phosphohydrolase (EC 3.1.3.5), encoded by V3C99_005535 or V3C99_017395.
- dTMP + H2O -> Pi + thymidine in the lysosome. thymidylate 5'-phosphohydrolase (EC 3.1.3.-), encoded by V3C99_005535 or V3C99_017395.
- GMP + H2O -> guanosine + Pi in the lysosome. guanosine 5'-monophosphate phosphohydrolase (EC 3.1.3.5), encoded by V3C99_005535 or V3C99_017395.
- ADP + GDP <-> AMP + GTP in the mitochondria. MAR07801 (EC 2.7.4.10), encoded by V3C99_013668 or V3C99_013669 or V3C99_013678.
- 2 UDP <-> UMP + UTP in the nucleus. MAR07866 (EC 2.7.4.14), encoded by V3C99_013510.
- CDP + UDP <-> CTP + UMP in the nucleus. MAR07864 (EC 2.7.4.14), encoded by V3C99_013510.
- 0.18 ATP + 0.3 CTP + 0.34 GTP + 0.18 UTP -> PPi + RNA in the nucleus. nucleoside-triphosphate:RNA nucleotidyltransferase (DNA-directed) (EC 2.7.7.6, 2.7.7.19, 2.7.7.52), encoded by (V3C99_005879 or V3C99_016419) and (V3C99_003816 or V3C99_003825) and (V3C99_000596 or V3C99_018691) and V3C99_000124 and V3C99_000162 and V3C99_001315 and V3C99_001358 and V3C99_001401 and V3C99_001940 and V3C99_002713 and V3C99_002835 and V3C99_003178 and V3C99_003472 and V3C99_004108 and V3C99_004180 and V3C99_004806 and V3C99_005246 and V3C99_005564 and V3C99_006047 and V3C99_006059 and V3C99_009504 and V3C99_010686 and V3C99_012261 and V3C99_012739 and V3C99_012808 and V3C99_013872 and V3C99_013928 and V3C99_014325.
- ADP + CTP <-> ATP + CDP in the nucleus. ATP:CDP phosphotransferase (EC 2.7.4.6), encoded by V3C99_006384.
- CDP + dGDP <-> CMP + dGTP in the nucleus. MAR08449 (EC 2.7.4.14), encoded by V3C99_013510.
- 0.3 dATP + 0.2 dCTP + 0.2 dGTP + 0.3 dTTP -> DNA + PPi in the nucleus. Deoxynucleoside triphosphate:DNA deoxynucleotidyltransferase (EC 2.7.7.7), encoded by (V3C99_008793 and V3C99_017062) or (V3C99_001531 and V3C99_006184) or (V3C99_001531 and V3C99_006184 and V3C99_006198 and V3C99_007528 and V3C99_008793 and V3C99_011035 and V3C99_017062) or V3C99_000999 or V3C99_001204 or V3C99_001205 or V3C99_001552 or V3C99_002906 or V3C99_006506 or V3C99_010862 or V3C99_011035.
- DNA + H2O -> 0.3 dAMP + 0.2 dCMP + 0.2 dGMP + 0.3 dTMP + H+ in the nucleus. MAR07163 (EC 3.1.11.2), encoded by (V3C99_000818 and V3C99_001000) or V3C99_014718.
- dCDP + dGDP <-> dCMP + dGTP in the nucleus. MAR08451 (EC 2.7.4.14), encoded by V3C99_013510.
- 2 dCDP <-> dCMP + dCTP in the nucleus. MAR08453 (EC 2.7.4.14), encoded by V3C99_013510.
- dADP + dCDP <-> dATP + dCMP in the nucleus. MAR08455 (EC 2.7.4.14), encoded by V3C99_013510.
- dADP + UDP <-> dATP + UMP in the nucleus. MAR07870 (EC 2.7.4.14), encoded by V3C99_013510.
- ADP + dATP <-> ATP + dADP in the nucleus. ATP:dADP phosphotransferase (EC 2.7.4.6), encoded by V3C99_006384.
- CDP + dADP <-> CMP + dATP in the nucleus. MAR08470 (EC 2.7.4.14), encoded by V3C99_013510.
- GDP + UDP <-> GTP + UMP in the nucleus. MAR07868 (EC 2.7.4.14), encoded by V3C99_013510.
- dCDP + UDP <-> dCTP + UMP in the nucleus. MAR07872 (EC 2.7.4.14), encoded by V3C99_013510.
- ADP + dCTP <-> ATP + dCDP in the nucleus. ATP:dCDP phosphotransferase (EC 2.7.4.6), encoded by V3C99_006384.
- dCDP + UDP <-> dCMP + UTP in the nucleus. MAR08457 (EC 2.7.4.14), encoded by V3C99_013510.
- ADP + dCDP <-> ATP + dCMP in the nucleus. ATP:dCMP phosphotransferase (EC 2.7.4.14), encoded by V3C99_013510.
- CDP + dCDP <-> CTP + dCMP in the nucleus. MAR08460 (EC 2.7.4.14), encoded by V3C99_013510.
- 2 CDP <-> CMP + CTP in the nucleus. MAR08466 (EC 2.7.4.14), encoded by V3C99_013510.
- dCDP + GDP <-> dCMP + GTP in the nucleus. MAR08462 (EC 2.7.4.14), encoded by V3C99_013510.
- ADP + UTP <-> ATP + UDP in the nucleus. ATP:UDP phosphotransferase (EC 2.7.4.6), encoded by V3C99_006384.
- CDP + UDP <-> CMP + UTP in the nucleus. MAR08468 (EC 2.7.4.14), encoded by V3C99_013510.
- CDP + dCDP <-> CMP + dCTP in the nucleus. MAR08472 (EC 2.7.4.14), encoded by V3C99_013510.
- dGDP + UDP <-> dGTP + UMP in the nucleus. MAR07874 (EC 2.7.4.14), encoded by V3C99_013510.
- ADP + dGTP <-> ATP + dGDP in the nucleus. ATP:dGDP phosphotransferase (EC 2.7.4.6), encoded by V3C99_006384.
- ADP + UDP <-> ATP + UMP in the nucleus. ATP:UMP phosphotransferase (EC 2.7.4.14), encoded by V3C99_013510.
- ADP + CDP <-> ATP + CMP in the nucleus. ATP:CMP phosphotransferase (EC 2.7.4.14), encoded by V3C99_013510.
- CDP + GDP <-> CMP + GTP in the nucleus. MAR08464 (EC 2.7.4.14), encoded by V3C99_013510.
- ADP + dITP <-> ATP + dIDP in the cytosol. ATP:dIDP phosphotransferase (EC 2.7.4.6), encoded by V3C99_006384.
- dITP + H2O -> dIMP + H+ + PPi in the cytosol. MAR07879 (EC 3.6.1.19), encoded by V3C99_002302.
- ADP + dITP <-> ATP + dIDP in the nucleus. ATP:dIDP phosphotransferase (EC 2.7.4.6), encoded by V3C99_006384.
- ADP + GTP <-> ATP + GDP in the nucleus. ATP:GDP phosphotransferase (EC 2.7.4.6), encoded by V3C99_006384.
- ADP + UTP <-> ATP + UDP in the mitochondria. ATP:UDP phosphotransferase (EC 2.7.4.6), encoded by V3C99_006384.
- ADP + dTTP <-> ATP + dTDP in the mitochondria. ATP:dTDP phosphotransferase (EC 2.7.4.6), encoded by V3C99_006384.
- ADP + dTTP <-> ATP + dTDP in the nucleus. ATP:dTDP phosphotransferase (EC 2.7.4.6), encoded by V3C99_006384.
- ADP + dUTP <-> ATP + dUDP in the nucleus. ATP:dUDP phosphotransferase (EC 2.7.4.6), encoded by V3C99_006384.
- ADP + dCTP <-> ATP + dCDP in the mitochondria. ATP:dCDP phosphotransferase (EC 2.7.4.6), encoded by V3C99_006384.
- ADP + ITP <-> ATP + IDP in the nucleus. ATP:IDP phosphotransferase (EC 2.7.4.6), encoded by V3C99_006384.
- ADP + dITP <-> ATP + dIDP in the mitochondria. ATP:dIDP phosphotransferase (EC 2.7.4.6), encoded by V3C99_006384.
- ADP + ITP <-> ATP + IDP in the mitochondria. ATP:IDP phosphotransferase (EC 2.7.4.6), encoded by V3C99_006384.
- cGMP + H2O -> GMP + H+ in the nucleus. Guanosine 3',5'-cyclic phosphate 5'-nucleotidohydrolase (EC 3.1.4.35), encoded by V3C99_002404 or V3C99_003274 or V3C99_004043 or V3C99_006014 or V3C99_012290 or V3C99_013385.
- cGMP + H2O -> GMP + H+ in the Golgi apparatus. Guanosine 3',5'-cyclic phosphate 5'-nucleotidohydrolase (EC 3.1.4.17), encoded by V3C99_002404 or V3C99_003274 or V3C99_004043 or V3C99_006014 or V3C99_012290 or V3C99_013385.
- cAMP + H2O -> AMP + H+ in the Golgi apparatus. adenosine 3',5'-phosphate 5'-nucleotidohydrolase (EC 3.1.4.17), encoded by V3C99_002404 or V3C99_003274 or V3C99_004043 or V3C99_006014 or V3C99_012290 or V3C99_013385.
- ADP-glucose + H2O -> AMP + glucose-1-phosphate + 2 H+ in the cytosol. ADP-glucose glucose-1-phosphohydrolase (EC 3.6.1.13), encoded by V3C99_011356 or V3C99_017371.
- ADP-mannose + H2O -> AMP + 2 H+ + mannose-1-phosphate in the cytosol. ADPmannose sugarphosphohydrolase (EC 3.6.1.13), encoded by V3C99_011356 or V3C99_017371.
- ATP + cytidine -> ADP + CMP + H+ in the mitochondria. ATP:cytidine 5'-phosphotransferase, encoded by V3C99_009409 or V3C99_015901 or V3C99_015902.
- deoxyadenosine + H2O -> deoxyinosine + NH3 in the extracellular. deoxyadenosine aminohydrolase (EC 3.5.4.4), encoded by V3C99_009733.
- ATP + 2 H2O -> AMP + 2 H+ + 2 Pi in the extracellular. ATP diphosphohydrolase (phosphate-forming) (EC 3.6.1.5, 3.6.1.6, 3.6.1.42), encoded by V3C99_002598 or V3C99_004584 or V3C99_014108.
- dADP + dGDP <-> dATP + dGMP in the mitochondria. MAR08481, no gene assigned.
- H+ + NADPH + oxidized thioredoxin -> NADP+ + thioredoxin in the mitochondria. NADPH:oxidized-thioredoxin oxidoreductase (EC 1.8.1.9), encoded by V3C99_001116.
- dUTP + H2O -> dUMP + H+ + PPi in the nucleus. dUTP nucleotidohydrolase (EC 3.6.1.23), encoded by V3C99_013281.
- ATP + inosine -> ADP + H+ + IMP in the mitochondria. ATP:inosine 5'-phosphotransferase, no gene assigned.
- H2O + UDP -> H+ + Pi + UMP in the Golgi apparatus. UDP phosphohydrolase (EC 3.6.1.6), encoded by V3C99_002598 or V3C99_004584 or V3C99_014108.
- adenosine + Pi <-> adenine + ribose-1-phosphate in the cytosol. adenosine:phosphate alpha-D-ribosyltransferase (EC 2.4.2.1), encoded by V3C99_008499.
- H2O + UMP -> Pi + uridine in the extracellular. uridine 5'-monophosphate phosphohydrolase (EC 3.1.3.5), encoded by V3C99_005535.
- H2O + XTP -> H+ + PPi + xanthosine-5-phosphate in the cytosol. XTP pyrophosphohydrolase (EC 3.6.1.19), encoded by V3C99_002302.
- H2O + ITP -> H+ + IMP + PPi in the cytosol. Inosine 5'-triphosphate pyrophosphohydrolase (EC 3.6.1.19), encoded by V3C99_002302.
- dCMP + H2O -> deoxycytidine + Pi in the lysosome. 2'-deoxycytidine 5'-monophosphate phosphohydrolase (EC 3.1.3.2), encoded by V3C99_002548.
- dAMP + H2O -> deoxyadenosine + Pi in the lysosome. 2'-deoxyadenosine 5'-monophosphate phosphohydrolase (EC 3.1.3.2), encoded by V3C99_002548.
- dGMP + H2O -> deoxyguanosine + Pi in the lysosome. 2'-deoxyguanosine 5'-monophosphate phosphohydrolase (EC 3.1.3.2), encoded by V3C99_002548.
- H2O + ADP-ribose -> AMP + 2 H+ + ribose-5-phosphate in the mitochondria. ADPribose Diphosphatase, Mitochondrial (EC 3.6.1.13), encoded by V3C99_011356.

Genes: V3C99_013281, V3C99_002302, V3C99_013510, V3C99_010977, V3C99_007351, V3C99_010370, V3C99_001006, V3C99_002383, V3C99_002598, V3C99_003627, V3C99_004584, V3C99_004729, V3C99_004735, V3C99_004975, V3C99_006714, V3C99_006785, V3C99_012725, V3C99_013432, V3C99_013941, V3C99_014108, V3C99_009409, V3C99_015901, V3C99_015902, V3C99_009343, V3C99_004405, V3C99_009733, V3C99_000905, V3C99_008702, V3C99_008793, V3C99_017062, V3C99_001531, V3C99_006184, V3C99_006198, V3C99_007528, V3C99_011035, V3C99_000999, V3C99_001204, V3C99_001205, V3C99_001552, V3C99_002906, V3C99_006506, V3C99_010862, V3C99_005879, V3C99_016419, V3C99_003816, V3C99_003825, V3C99_000596, V3C99_018691, V3C99_000124, V3C99_000162, V3C99_001315, V3C99_001358, V3C99_001401, V3C99_001940, V3C99_002713, V3C99_002835, V3C99_003178, V3C99_003472, V3C99_004108, V3C99_004180, V3C99_004806, V3C99_005246, V3C99_005564, V3C99_006047, V3C99_006059, V3C99_009504, V3C99_010686, V3C99_012261, V3C99_012739, V3C99_012808, V3C99_013872, V3C99_013928, V3C99_014325, V3C99_000818, V3C99_001000, V3C99_014718, V3C99_005535, V3C99_017395, V3C99_013668, V3C99_013669, V3C99_013678, V3C99_006384, V3C99_002404, V3C99_003274, V3C99_004043, V3C99_006014, V3C99_012290, V3C99_013385, V3C99_011356, V3C99_017371, V3C99_001116, V3C99_008499, V3C99_002548